L-phenylalanine degradation in Microvirga thermotolerans

Class: Amino-acid degradation. Proteins placed by automatic annotation (unreviewed entries).

Sub-pathway: acetoacetate and fumarate from L-phenylalanine
Step 4 of 6: homogentisate 1,2-dioxygenase (EC 1.13.11.5). Genes: hmgA (GDR74_10770, A0A5P9K065)
  homogentisate + O2 = 4-maleylacetoacetate + H(+) [RHEA:15449]

Not placed at a step:
Other members. Genes: fahA (GDR74_10765, A0A5P9JV29)
